Fatty acid elongation in Natronobacterium gregoryi SP2
Subsystem of KBase model GCF_000230715.2, a genome-scale metabolic model of Natronobacterium gregoryi SP2. It holds 19 reactions and 14 genes.
The model file names no subsystems; reactions are grouped by the subsystem or pathway that their identifiers have in BiGG, VMH, KEGG or MetaCyc, so a group may be only a fragment of its pathway.

reaction | equation | compartment | EC | gene rule | PMID
rxn03239_c0: (S)-3-Hydroxyhexadecanoyl-CoA:NAD+ oxidoreductase | NAD + (S)-3-Hydroxyhexadecanoyl-CoA <=> NADH + H+ + 3-Oxopalmitoyl-CoA | cytosol | 1.1.1.211, 1.1.1.35 | NATGR_RS07710 and NATGR_RS06090 and NATGR_RS02260 | -
rxn02804_c0: myristoyl-CoA:acetylCoA C-myristoyltransferase | Acetyl-CoA + Myristoyl-CoA <=> CoA + 3-Oxopalmitoyl-CoA | cytosol | 2.3.1.155, 2.3.1.16 | NATGR_RS06170 and NATGR_RS14890 and NATGR_RS16970 and NATGR_RS02040 and NATGR_RS03955 | -
rxn03248_c0: Hexanoyl-CoA:acetyl-CoA C-acyltransferase | Acetyl-CoA + Hexanoyl-CoA <=> CoA + 3-Oxooctanoyl-CoA | cytosol | 2.3.1.16 | NATGR_RS06170 and NATGR_RS14890 and NATGR_RS16970 and NATGR_RS02040 and NATGR_RS03955 | -
rxn03246_c0: (S)-Hydroxyoctanoyl-CoA:NAD+ oxidoreductase | NAD + (S)-Hydroxyoctanoyl-CoA <=> NADH + H+ + 3-Oxooctanoyl-CoA | cytosol | 1.1.1.211, 1.1.1.35 | NATGR_RS07710 and NATGR_RS06090 and NATGR_RS02260 | -
rxn03245_c0: (S)-Hydroxydecanoyl-CoA hydro-lyase | (S)-Hydroxydecanoyl-CoA <=> H2O + (2E)-Decenoyl-CoA | cytosol | 4.2.1.17, 4.2.1.74 | NATGR_RS01370 and NATGR_RS08045 and NATGR_RS05975 and NATGR_RS07700 and NATGR_RS06095 | -
rxn02911_c0: (S)-3-Hydroxydodecanoyl-CoA hydro-lyase | (S)-3-Hydroxydodecanoyl-CoA <=> H2O + (2E)-Dodecenoyl-CoA | cytosol | 4.2.1.17, 4.2.1.74 | NATGR_RS01370 and NATGR_RS08045 and NATGR_RS05975 and NATGR_RS07700 and NATGR_RS06095 | -
rxn06777_c0: (S)-3-Hydroxytetradecanoyl-CoA:NAD+ oxidoreductase | NAD + (S)-3-Hydroxytetradecanoyl-CoA <=> NADH + H+ + 3-Oxotetradecanoyl-CoA | cytosol | 1.1.1.211, 1.1.1.35 | NATGR_RS07710 and NATGR_RS06090 and NATGR_RS02260 | -
rxn06510_c0: Lauroyl-CoA:acetyl-CoA C-acyltransferase | Acetyl-CoA + Lauroyl-CoA <=> CoA + 3-Oxotetradecanoyl-CoA | cytosol | 2.3.1.16 | NATGR_RS06170 and NATGR_RS14890 and NATGR_RS16970 and NATGR_RS02040 and NATGR_RS03955 | -
rxn03240_c0: (S)-3-Hydroxyhexadecanoyl-CoA hydro-lyase | (S)-3-Hydroxyhexadecanoyl-CoA <=> H2O + (2E)-Hexadecenoyl-CoA | cytosol | 4.2.1.17, 4.2.1.74 | NATGR_RS01370 and NATGR_RS08045 and NATGR_RS05975 and NATGR_RS07700 and NATGR_RS06095 | -
rxn03244_c0: (S)-Hydroxydecanoyl-CoA:NAD+ oxidoreductase | NAD + (S)-Hydroxydecanoyl-CoA <=> NADH + H+ + 3-Oxodecanoyl-CoA | cytosol | 1.1.1.211, 1.1.1.35 | NATGR_RS07710 and NATGR_RS06090 and NATGR_RS02260 | -
rxn02680_c0: Octanoyl-CoA:acetyl-CoA C-acyltransferase | Acetyl-CoA + Octanoyl-CoA <=> CoA + 3-Oxodecanoyl-CoA | cytosol | 2.3.1.16 | NATGR_RS06170 and NATGR_RS14890 and NATGR_RS16970 and NATGR_RS02040 and NATGR_RS03955 | -
rxn03247_c0: (S)-Hydroxyoctanoyl-CoA hydro-lyase | (S)-Hydroxyoctanoyl-CoA <=> H2O + (2E)-Octenoyl-CoA | cytosol | 4.2.1.17, 4.2.1.74 | NATGR_RS01370 and NATGR_RS08045 and NATGR_RS05975 and NATGR_RS07700 and NATGR_RS06095 | -
rxn03243_c0: Decanoyl-CoA:acetyl-CoA C-acyltransferase | Acetyl-CoA + Decanoyl-CoA <=> CoA + 3-Oxododecanoyl-CoA | cytosol | 2.3.1.16 | NATGR_RS06170 and NATGR_RS14890 and NATGR_RS16970 and NATGR_RS02040 and NATGR_RS03955 | -
rxn03242_c0: (S)-3-Hydroxydodecanoyl-CoA:NAD+ oxidoreductase | NAD + (S)-3-Hydroxydodecanoyl-CoA <=> NADH + H+ + 3-Oxododecanoyl-CoA | cytosol | 1.1.1.211, 1.1.1.35 | NATGR_RS07710 and NATGR_RS06090 and NATGR_RS02260 | -
rxn03249_c0: (S)-Hydroxyhexanoyl-CoA:NAD+ oxidoreductase | NAD + (S)-Hydroxyhexanoyl-CoA <=> NADH + H+ + 3-Oxohexanoyl-CoA | cytosol | 1.1.1.211, 1.1.1.35 | NATGR_RS07710 and NATGR_RS06090 and NATGR_RS02260 | -
rxn00874_c0: butanoyl-CoA:acetyl-CoA C-butanoyltransferase | Acetyl-CoA + Butyryl-CoA <=> CoA + 3-Oxohexanoyl-CoA | cytosol | 2.3.1.16, 2.3.1.9 | (NATGR_RS06170 and NATGR_RS14890 and NATGR_RS16970 and NATGR_RS02040 and NATGR_RS03955) or (NATGR_RS14890 and NATGR_RS06080 and NATGR_RS06170) | -
rxn03241_c0: (S)-3-Hydroxytetradecanoyl-CoA hydro-lyase | (S)-3-Hydroxytetradecanoyl-CoA <=> H2O + (2E)-Tetradecenoyl-CoA | cytosol | 4.2.1.17, 4.2.1.74 | NATGR_RS01370 and NATGR_RS08045 and NATGR_RS05975 and NATGR_RS07700 and NATGR_RS06095 | -
rxn03250_c0: (S)-Hydroxyhexanoyl-CoA hydro-lyase | (S)-Hydroxyhexanoyl-CoA => H2O + (2E)-Hexenoyl-CoA | cytosol | 4.2.1.-, 4.2.1.17, 4.2.1.74 | - | -
rxn05291_c0: b-ketoacyl synthetase (palmitate, n-C16:0) | 14 NADPH + Acetyl-CoA + 20 H+ + 7 Malonyl-CoA => 6 H2O + 14 NADP + 8 CoA + 7 CO2 + Palmitate | cytosol | - | - | -